# Lipopolysaccharide biosynthesis - Hyphomicrobium denitrificans ATCC 51888
KEGG pathway hdn00540
Organism: Hyphomicrobium denitrificans ATCC 51888 (Prokaryotes > Bacteria > Alphaproteobacteria > Hyphomicrobium)
The steps and any description are KEGG's general ones. This genome's genes are matched to them by orthology.
Class: Metabolism > Glycan biosynthesis and metabolism

[KDO2-lipid A biosynthesis, Raetz pathway, LpxL-LpxM type (module M00060, partly present)]
1) UDP-N-acetyl-alpha-D-glucosamine => UDP-3-O-(3-hydroxytetradecanoyl)-N-acetylglucosamine. (3R)-3-Hydroxytetradecanoyl-[acyl-carrier protein] + UDP-N-acetyl-alpha-D-glucosamine <=> Acyl-carrier protein + UDP-3-O-(3-hydroxytetradecanoyl)-N-acetylglucosamine (R04567, EC 2.3.1.129). Catalysed by UDP-N-acetylglucosamine acyltransferase: Hden_1907.
2) UDP-3-O-(3-hydroxytetradecanoyl)-N-acetylglucosamine => UDP-3-O-(3-hydroxytetradecanoyl)-D-glucosamine. UDP-3-O-(3-hydroxytetradecanoyl)-N-acetylglucosamine + H2O <=> UDP-3-O-(3-hydroxytetradecanoyl)-D-glucosamine + Acetate (R04587, EC 3.5.1.108). Catalysed by UDP-3-O-[3-hydroxymyristoyl] N-acetylglucosamine deacetylase: Hden_0250.
3) UDP-3-O-(3-hydroxytetradecanoyl)-D-glucosamine => UDP-2,3-bis(3-hydroxytetradecanoyl)glucosamine. UDP-3-O-(3-hydroxytetradecanoyl)-D-glucosamine + (3R)-3-Hydroxytetradecanoyl-[acyl-carrier protein] <=> UDP-2,3-bis(3-hydroxytetradecanoyl)glucosamine + Acyl-carrier protein (R04550, EC 2.3.1.191). Catalysed by UDP-3-O-[3-hydroxymyristoyl] glucosamine N-acyltransferase: Hden_1909.
4) UDP-2,3-bis(3-hydroxytetradecanoyl)glucosamine => Lipid X. UDP-2,3-bis(3-hydroxytetradecanoyl)glucosamine + H2O <=> UMP + Lipid X (R04549, EC 3.6.1.54). Catalysed by UDP-2,3-diacylglucosamine hydrolase: Hden_1906.
5) UDP-2,3-bis(3-hydroxytetradecanoyl)glucosamine + Lipid X => Lipid A disaccharide. UDP-2,3-bis(3-hydroxytetradecanoyl)glucosamine + Lipid X <=> UDP + Lipid A disaccharide (R04606, EC 2.4.1.182). Catalysed by lipid-A-disaccharide synthase: Hden_1905.
6) Lipid A disaccharide => 2,3,2'3'-Tetrakis(3-hydroxytetradecanoyl)-D-glucosaminyl-1,6-beta-D-glucosamine 1,4'-bisphosphate. ATP + Lipid A disaccharide <=> ADP + 2,3,2'3'-Tetrakis(3-hydroxytetradecanoyl)-D-glucosaminyl-1,6-beta-D-glucosamine 1,4'-bisphosphate (R04657, EC 2.7.1.130). Catalysed by tetraacyldisaccharide 4'-kinase: Hden_2588.
7) 2,3,2'3'-Tetrakis(3-hydroxytetradecanoyl)-D-glucosaminyl-1,6-beta-D-glucosamine 1,4'-bisphosphate => 3-Deoxy-D-manno-octulosonyl-lipid IV(A). 2,3,2'3'-Tetrakis(3-hydroxytetradecanoyl)-D-glucosaminyl-1,6-beta-D-glucosamine 1,4'-bisphosphate + CMP-3-deoxy-D-manno-octulosonate <=> 3-Deoxy-D-manno-octulosonyl-lipid IV(A) + CMP (R04658, EC 2.4.99.12). Catalysed by 3-deoxy-D-manno-octulosonic-acid transferase: Hden_2587.
8) 3-Deoxy-D-manno-octulosonyl-lipid IV(A) => KDO2-lipid IVA. 3-Deoxy-D-manno-octulosonyl-lipid IV(A) + CMP-3-deoxy-D-manno-octulosonate <=> KDO2-lipid IVA + CMP (R05074, EC 2.4.99.13). Catalysed by 3-deoxy-D-manno-octulosonic-acid transferase: Hden_2587.
9) KDO2-lipid IVA => Lauroyl-KDO2-lipid IV(A). Dodecanoyl-[acyl-carrier protein] + KDO2-lipid IVA <=> Lauroyl-KDO2-lipid IV(A) + Acyl-carrier protein (R05146, EC 2.3.1.241). Catalysed by Kdo2-lipid IVA lauroyltransferase/acyltransferase: Hden_1668.
10) Lauroyl-KDO2-lipid IV(A) => KDO2-lipid A. Reaction R05075. No gene is listed for this step.

[Further reactions]
1-Dephospho-KDO2-lipid A => 1-PEtN-KDO2-lipid A. Phosphatidylethanolamine + 1-Dephospho-KDO2-lipid A <=> Diacylglycerol + 1-PEtN-KDO2-lipid A (R12202, EC 2.7.8.43). Catalysed by lipid A ethanolaminephosphotransferase: Hden_0070.
Lipid IVB => Deacyl-lipid IVB. Lipid IVB + H2O <=> Deacyl-lipid IVB + (R)-3-Hydroxymyristic acid (R12198, EC 3.1.1.-). Catalysed by lipid A 3-O-deacylase: Hden_3314.
2,3,2'3'-Tetrakis(3-hydroxytetradecanoyl)-D-glucosaminyl-1,6-beta-D-glucosamine 1,4'-bisphosphate => Deacyl-lipid IVA. 2,3,2'3'-Tetrakis(3-hydroxytetradecanoyl)-D-glucosaminyl-1,6-beta-D-glucosamine 1,4'-bisphosphate + H2O <=> Deacyl-lipid IVA + (R)-3-Hydroxymyristic acid (R12199, EC 3.1.1.-). Catalysed by lipid A 3-O-deacylase: Hden_3314.
KDO2-lipid A => KDO2-lipid A 1-(2-aminoethyl diphosphate). Phosphatidylethanolamine + KDO2-lipid A <=> Diacylglycerol + KDO2-lipid A 1-(2-aminoethyl diphosphate) (R11555, EC 2.7.8.43). Catalysed by lipid A ethanolaminephosphotransferase: Hden_0070.
KDO2-lipid A 1-(2-aminoethyl diphosphate) => KDO2-lipid A 1,4'-bis(2-aminoethyl diphosphate). Phosphatidylethanolamine + KDO2-lipid A 1-(2-aminoethyl diphosphate) <=> Diacylglycerol + KDO2-lipid A 1,4'-bis(2-aminoethyl diphosphate) (R11557, EC 2.7.8.43). Catalysed by lipid A ethanolaminephosphotransferase: Hden_0070.
Octadecanoyl-[acyl-carrier protein] + H. pylori KDO2-lipid IVA <=> Stearoyl-KDO2-lipid IVA + Acyl-carrier protein (R12193, EC 2.3.1.-). Catalysed by Kdo2-lipid IVA lauroyltransferase/acyltransferase: Hden_1668.
3-Deoxy-D-manno-octulosonyl-lipid IV(A) + CMP-3-deoxy-D-manno-octulosonate <=> Di[3-deoxy-D-manno-octulosonyl]-lipid IV(A) + CMP (R06285, EC 2.4.99.13). Catalysed by 3-deoxy-D-manno-octulosonic-acid transferase: Hden_2587.
